A KEGG organism pathway
Organism: Pseudomonas synxantha LBUM223 (Prokaryotes > Bacteria > other Gammaproteobacteria > Pseudomonas)
Projected from a reference pathway through KEGG orthologs, so not all of it need apply to this organism.

## Genes
* VO64_2426: DNA-directed RNA polymerase beta subunit [K03043; EC 2.7.7.6]
* VO64_2425: DNA-directed RNA polymerase beta' subunit [K03046; EC 2.7.7.6]
* VO64_2393: DNA-directed RNA polymerase alpha subunit [K03040; EC 2.7.7.6]
* VO64_2883: DNA-directed RNA polymerase omega subunit [K03060; EC 2.7.7.6]

This pathway is RNA polymerase - Pseudomonas synxantha LBUM223.
KEGG pathway pfb03020
Class: Genetic Information Processing > Transcription
